# orange1.1g047187m.g targets

Organism: Citrus sinensis
Source: PlantRegMap
Method: promoter scan with the factor's binding motif, no further support

Genes with the motif in their promoter (183):
orange1.1g018227m.g, orange1.1g041379m.g, orange1.1g047227m.g, orange1.1g015368m.g, orange1.1g010528m.g, orange1.1g038955m.g, orange1.1g001449m.g, orange1.1g034313m.g, orange1.1g003689m.g, orange1.1g044473m.g, orange1.1g039714m.g, orange1.1g012291m.g, orange1.1g016818m.g, orange1.1g047187m.g, orange1.1g035985m.g, orange1.1g033017m.g, orange1.1g047967m.g, orange1.1g023956m.g, orange1.1g014400m.g, orange1.1g031388m.g, orange1.1g039896m.g, orange1.1g018669m.g, orange1.1g035572m.g, orange1.1g001919m.g, orange1.1g046740m.g,
orange1.1g029576m.g, orange1.1g039465m.g, orange1.1g018769m.g, orange1.1g019268m.g, orange1.1g039096m.g, orange1.1g045264m.g, orange1.1g035372m.g, orange1.1g004877m.g, orange1.1g021914m.g, orange1.1g013546m.g, orange1.1g025422m.g, orange1.1g016069m.g, orange1.1g017394m.g, orange1.1g048261m.g, orange1.1g046608m.g, orange1.1g048321m.g, orange1.1g046157m.g, orange1.1g044187m.g, orange1.1g022645m.g, orange1.1g045830m.g, orange1.1g029387m.g, orange1.1g006669m.g, orange1.1g010590m.g, orange1.1g007677m.g, orange1.1g045160m.g,
orange1.1g027231m.g, orange1.1g011676m.g, orange1.1g008544m.g, orange1.1g045967m.g, orange1.1g046431m.g, orange1.1g008204m.g, orange1.1g017955m.g, orange1.1g039578m.g, orange1.1g013784m.g, orange1.1g042296m.g, orange1.1g009823m.g, orange1.1g047569m.g, orange1.1g029149m.g, orange1.1g035969m.g, orange1.1g024974m.g, orange1.1g044120m.g, orange1.1g003317m.g, orange1.1g023151m.g, orange1.1g005260m.g, orange1.1g006206m.g, orange1.1g024089m.g, orange1.1g037700m.g, orange1.1g048030m.g, orange1.1g014367m.g, orange1.1g039540m.g,
orange1.1g006808m.g, orange1.1g043002m.g, orange1.1g037068m.g, orange1.1g047656m.g, orange1.1g045738m.g, orange1.1g042479m.g, orange1.1g007220m.g, orange1.1g005989m.g, orange1.1g018799m.g, orange1.1g042503m.g, orange1.1g009051m.g, orange1.1g025573m.g, orange1.1g008104m.g, orange1.1g041599m.g, orange1.1g046330m.g, orange1.1g046039m.g, orange1.1g019503m.g, orange1.1g048092m.g, orange1.1g022053m.g, orange1.1g036606m.g, orange1.1g023637m.g, orange1.1g019918m.g, orange1.1g021190m.g, orange1.1g003575m.g, orange1.1g007666m.g,
orange1.1g042478m.g, orange1.1g048457m.g, orange1.1g019795m.g, orange1.1g001807m.g, orange1.1g045999m.g, orange1.1g044519m.g, orange1.1g041100m.g, orange1.1g030632m.g, orange1.1g045602m.g, orange1.1g017399m.g, orange1.1g044403m.g, orange1.1g042899m.g, orange1.1g002043m.g, orange1.1g034828m.g, orange1.1g038546m.g, orange1.1g033268m.g, orange1.1g040542m.g, orange1.1g002167m.g, orange1.1g047757m.g, orange1.1g020113m.g, orange1.1g017909m.g, orange1.1g044220m.g, orange1.1g048154m.g, orange1.1g041981m.g, orange1.1g037290m.g,
orange1.1g039027m.g, orange1.1g011186m.g, orange1.1g033015m.g, orange1.1g017293m.g, orange1.1g041399m.g, orange1.1g026457m.g, orange1.1g025437m.g, orange1.1g044553m.g, orange1.1g002642m.g, orange1.1g019628m.g, orange1.1g002828m.g, orange1.1g038932m.g, orange1.1g041942m.g, orange1.1g040619m.g, orange1.1g038295m.g, orange1.1g007080m.g, orange1.1g040861m.g, orange1.1g024456m.g, orange1.1g027157m.g, orange1.1g029228m.g, orange1.1g024627m.g, orange1.1g014913m.g, orange1.1g023852m.g, orange1.1g023137m.g, orange1.1g005334m.g,
orange1.1g039963m.g, orange1.1g001741m.g, orange1.1g044442m.g, orange1.1g025674m.g, orange1.1g002125m.g, orange1.1g012833m.g, orange1.1g047947m.g, orange1.1g000104m.g, orange1.1g025018m.g, orange1.1g026704m.g, orange1.1g048731m.g, orange1.1g041376m.g, orange1.1g041799m.g, orange1.1g001965m.g, orange1.1g000588m.g, orange1.1g038217m.g, orange1.1g031441m.g, orange1.1g009342m.g, orange1.1g029437m.g, orange1.1g015345m.g, orange1.1g025114m.g, orange1.1g048656m.g, orange1.1g013113m.g, orange1.1g041406m.g, orange1.1g030889m.g,
orange1.1g030428m.g, orange1.1g004890m.g, orange1.1g032312m.g, orange1.1g041146m.g, orange1.1g030147m.g, orange1.1g030486m.g, orange1.1g041290m.g, orange1.1g019765m.g
